Pathway: Citrate cycle (TCA cycle) - Paracidovorax avenae
KEGG pathway aaa00020
Organism: Paracidovorax avenae (Prokaryotes > Bacteria > Betaproteobacteria > Paracidovorax)
The steps and any description are KEGG's general ones. This genome's genes are matched to them by orthology.
Class: Metabolism > Carbohydrate metabolism

## Citrate cycle (TCA cycle, Krebs cycle) (module M00009, complete in this genome)
(1) Acetyl-CoA + Oxaloacetate <=> Citrate. Citrate + CoA <=> Acetyl-CoA + H2O + Oxaloacetate (R00351, EC 2.3.3.1). Catalysed by citrate synthase: Acav_2943, Acav_2098, Acav_4695, Acav_3395.
(2) Citrate <=> Isocitrate. Citrate <=> cis-Aconitate + H2O (R01325, EC 4.2.1.3). Catalysed by aconitate hydratase: Acav_1161; aconitate hydratase 2 / 2-methylisocitrate dehydratase: Acav_2932. Then: Isocitrate <=> cis-Aconitate + H2O (R01900, EC 4.2.1.3). Catalysed by aconitate hydratase: Acav_1161; aconitate hydratase 2 / 2-methylisocitrate dehydratase: Acav_2932. Alternatively: Citrate <=> Isocitrate (R01324, EC 4.2.1.3). Catalysed by aconitate hydratase: Acav_1161; aconitate hydratase 2 / 2-methylisocitrate dehydratase: Acav_2932.
(3) Isocitrate => 2-Oxoglutarate. Isocitrate + NADP+ <=> Oxalosuccinate + NADPH + H+ (R01899, EC 1.1.1.42). Catalysed by isocitrate dehydrogenase: Acav_2637. Then: Oxalosuccinate <=> 2-Oxoglutarate + CO2 (R00268, EC 1.1.1.42). Catalysed by isocitrate dehydrogenase: Acav_2637. Alternatively: Isocitrate + NADP+ <=> 2-Oxoglutarate + CO2 + NADPH + H+ (R00267, EC 1.1.1.42). Catalysed by isocitrate dehydrogenase: Acav_2637.
(4) 2-Oxoglutarate + Enzyme N6-(lipoyl)lysine => [Dihydrolipoyllysine-residue succinyltransferase] S-succinyldihydrolipoyllysine. 2-Oxoglutarate + Thiamin diphosphate <=> 3-Carboxy-1-hydroxypropyl-ThPP + CO2 (R00621, EC 1.2.4.2). Catalysed by 2-oxoglutarate dehydrogenase E1 component: Acav_2000. Then: 3-Carboxy-1-hydroxypropyl-ThPP + Enzyme N6-(lipoyl)lysine <=> [Dihydrolipoyllysine-residue succinyltransferase] S-succinyldihydrolipoyllysine + Thiamin diphosphate (R03316, EC 1.2.4.2). Catalysed by 2-oxoglutarate dehydrogenase E1 component: Acav_2000. Alternatively: 2-Oxoglutarate + Enzyme N6-(lipoyl)lysine <=> [Dihydrolipoyllysine-residue succinyltransferase] S-succinyldihydrolipoyllysine + CO2 (R01700, EC 1.2.4.2). Catalysed by 2-oxoglutarate dehydrogenase E1 component: Acav_2000.
(5) [Dihydrolipoyllysine-residue succinyltransferase] S-succinyldihydrolipoyllysine <=> Succinyl-CoA + Enzyme N6-(dihydrolipoyl)lysine. Succinyl-CoA + Enzyme N6-(dihydrolipoyl)lysine <=> CoA + [Dihydrolipoyllysine-residue succinyltransferase] S-succinyldihydrolipoyllysine (R02570, EC 2.3.1.61). Catalysed by 2-oxoglutarate dehydrogenase E2 component (dihydrolipoamide succinyltransferase): Acav_2001.
(6) Enzyme N6-(dihydrolipoyl)lysine <=> Enzyme N6-(lipoyl)lysine. Enzyme N6-(dihydrolipoyl)lysine + NAD+ <=> Enzyme N6-(lipoyl)lysine + NADH + H+ (R07618, EC 1.8.1.4). Catalysed by dihydrolipoyl dehydrogenase: Acav_2752, Acav_2783, Acav_2002.
(7) Succinyl-CoA <=> Succinate. ATP + Succinate + CoA <=> ADP + Orthophosphate + Succinyl-CoA (R00405, EC 6.2.1.5). Catalysed by succinyl-CoA synthetase alpha subunit: Acav_4622; succinyl-CoA synthetase beta subunit: Acav_4623. Alternatively: Succinyl-CoA + Acetate <=> Acetyl-CoA + Succinate (R10343, EC 2.8.3.18). Catalysed by succinyl-CoA:acetate CoA-transferase: Acav_0130.
(8) Succinate <=> Fumarate. Quinone + Succinate <=> Hydroquinone + Fumarate (R02164, EC 1.3.5.1). Catalysed by succinate dehydrogenase flavoprotein subunit: Acav_2940; succinate dehydrogenase iron-sulfur subunit: Acav_2941; succinate dehydrogenase cytochrome b subunit: Acav_2938; succinate dehydrogenase membrane anchor subunit: Acav_2939.
(9) Fumarate <=> (S)-Malate. (S)-Malate <=> Fumarate + H2O (R01082, EC 4.2.1.2). Catalysed by fumarate hydratase, class I: Acav_1528; fumarate hydratase, class II: Acav_1530.
(10) (S)-Malate => Oxaloacetate. (S)-Malate + NAD+ <=> Oxaloacetate + NADH + H+ (R00342, EC 1.1.1.37). Catalysed by malate dehydrogenase: Acav_2936. Alternatively: (S)-Malate + Quinone <=> Oxaloacetate + Hydroquinone (R00361, EC 1.1.5.4). Catalysed by malate dehydrogenase (quinone): Acav_1179.

## Pyruvate oxidation, pyruvate => acetyl-CoA (module M00307, complete in this genome)
(1) Pyruvate + Thiamin diphosphate => 2-(alpha-Hydroxyethyl)thiamine diphosphate. Pyruvate + Thiamin diphosphate <=> 2-(alpha-Hydroxyethyl)thiamine diphosphate + CO2 (R00014, EC 1.2.4.1). Catalysed by pyruvate dehydrogenase E1 component: Acav_2754, Acav_2823.
(2) 2-(alpha-Hydroxyethyl)thiamine diphosphate + Enzyme N6-(lipoyl)lysine <=> [Dihydrolipoyllysine-residue acetyltransferase] S-acetyldihydrolipoyllysine + Thiamin diphosphate (R03270, EC 1.2.4.1). Catalysed by pyruvate dehydrogenase E1 component: Acav_2754, Acav_2823.
(3) [Dihydrolipoyllysine-residue acetyltransferase] S-acetyldihydrolipoyllysine <=> Acetyl-CoA + Enzyme N6-(dihydrolipoyl)lysine. Acetyl-CoA + Enzyme N6-(dihydrolipoyl)lysine <=> CoA + [Dihydrolipoyllysine-residue acetyltransferase] S-acetyldihydrolipoyllysine (R02569, EC 2.3.1.12). Catalysed by pyruvate dehydrogenase E2 component (dihydrolipoyllysine-residue acetyltransferase): Acav_2753.
  Alternative to steps 1-3: Pyruvate => Acetyl-CoA. Pyruvate + CoA + NAD+ <=> Acetyl-CoA + CO2 + NADH + H+ (R00209, EC 1.2.1.104). Catalysed by pyruvate dehydrogenase E1 component: Acav_2754, Acav_2823; dihydrolipoyl dehydrogenase: Acav_2752, Acav_2783, Acav_2002; pyruvate dehydrogenase E2 component (dihydrolipoyllysine-residue acetyltransferase): Acav_2753.
(4) Enzyme N6-(dihydrolipoyl)lysine <=> Enzyme N6-(lipoyl)lysine. Reaction R07618 (Acav_2752, Acav_2783, Acav_2002), as in step 6 of module M00009.

## Further reactions
  Oxaloacetate => Phosphoenolpyruvate. GTP + Oxaloacetate <=> GDP + Phosphoenolpyruvate + CO2 (R00431, EC 4.1.1.32). Catalysed by phosphoenolpyruvate carboxykinase (GTP): Acav_0172.
  Oxaloacetate => Phosphoenolpyruvate. ITP + Oxaloacetate <=> IDP + Phosphoenolpyruvate + CO2 (R00726, EC 4.1.1.32). Catalysed by phosphoenolpyruvate carboxykinase (GTP): Acav_0172.

## Modules complete in this genome
  Citrate cycle, first carbon oxidation, oxaloacetate => 2-oxoglutarate (M00010)
  Citrate cycle, second carbon oxidation, 2-oxoglutarate => oxaloacetate (M00011)
  Gluconeogenesis, oxaloacetate => fructose-6P (M00003)
  Citrate cycle (TCA cycle, Krebs cycle) (M00009)
  Pyruvate oxidation, pyruvate => acetyl-CoA (M00307)
  Methylcitrate cycle (M00982)
